Organism: Bacteroides faecalis. Proteins placed by automatic annotation (unreviewed entries).

Member: N-acetylmuramic acid 6-phosphate etherase (EC 4.2.1.126). Genes: murQ (KGMB02408_24890, A0A401LVK5)
  N-acetyl-D-muramate 6-phosphate + H2O = N-acetyl-D-glucosamine 6-phosphate + (R)-lactate [RHEA:26410]

Pathway: N-acetylmuramate degradation (amino-sugar metabolism) in Bacteroides faecalis.
